Thiamine diphosphate biosynthesis in Salipaludibacillus keqinensis

Class: Cofactor biosynthesis. Proteins placed by automatic annotation (unreviewed entries).

Sub-pathway: 4-methyl-5-(2-phosphoethyl)-thiazole from 5-(2-hydroxyethyl)-4-methylthiazole
Step 1 of 1: hydroxyethylthiazole kinase (EC 2.7.1.50). Genes: thiM (CR194_15955, A0A323TCF0)
  5-(2-hydroxyethyl)-4-methylthiazole + ATP = 4-methyl-5-(2-phosphooxyethyl)-thiazole + ADP + H(+) [RHEA:24212]

Sub-pathway: thiamine phosphate from 4-amino-2-methyl-5-diphosphomethylpyrimidine and 4-methyl-5-(2-phosphoethyl)-thiazole
Step 1 of 1: thiamine phosphate synthase (EC 2.5.1.3). Genes: thiE (CR194_15945, A0A323TDM7)
  4-methyl-5-(2-phosphooxyethyl)-thiazole + 4-amino-2-methyl-5-(diphosphooxymethyl)pyrimidine + H(+) = thiamine phosphate + diphosphate [RHEA:22328]
  2-(2-carboxy-4-methylthiazol-5-yl)ethyl phosphate + 4-amino-2-methyl-5-(diphosphooxymethyl)pyrimidine + 2 H(+) = thiamine phosphate + CO2 + diphosphate [RHEA:47848]
  2-[(2R,5Z)-2-carboxy-4-methylthiazol-5(2H)-ylidene]ethyl phosphate + 4-amino-2-methyl-5-(diphosphooxymethyl)pyrimidine + 2 H(+) = thiamine phosphate + CO2 + diphosphate [RHEA:47844]
Step 1 of 1: thiamine phosphate synthase (EC 2.5.1.3). Genes: thiE (CR194_18030, A0A323TAR1)
  2-(2-carboxy-4-methylthiazol-5-yl)ethyl phosphate + 4-amino-2-methyl-5-(diphosphooxymethyl)pyrimidine + 2 H(+) = thiamine phosphate + CO2 + diphosphate [RHEA:47848]
  2-[(2R,5Z)-2-carboxy-4-methylthiazol-5(2H)-ylidene]ethyl phosphate + 4-amino-2-methyl-5-(diphosphooxymethyl)pyrimidine + 2 H(+) = thiamine phosphate + CO2 + diphosphate [RHEA:47844]
  4-methyl-5-(2-phosphooxyethyl)-thiazole + 4-amino-2-methyl-5-(diphosphooxymethyl)pyrimidine + H(+) = thiamine phosphate + diphosphate [RHEA:22328]

Sub-pathway: thiamine diphosphate from thiamine phosphate
Step 1 of 1: thiamine-phosphate kinase (EC 2.7.4.16). Genes: thiL (CR194_15015, A0A323T8E6)
  thiamine phosphate + ATP = thiamine diphosphate + ADP [RHEA:15913]

Not placed at a step:
Member: glycine oxidase (EC 1.4.3.19). Genes: thiO (CR194_18020, A0A323T8H2)
  glycine + O2 + H2O = glyoxylate + H2O2 + NH4(+) [RHEA:11532]
Member: tRNA uracil 4-sulfurtransferase (EC 2.8.1.4). Genes: thiI (CR194_11480, A0A323TGJ2)
  [ThiI sulfur-carrier protein]-S-sulfanyl-L-cysteine + a uridine in tRNA + 2 reduced [2Fe-2S]-[ferredoxin] + ATP + H(+) = [ThiI sulfur-carrier protein]-L-cysteine + a 4-thiouridine in tRNA + 2 oxidized [2Fe-2S]-[ferredoxin] + AMP + diphosphate [RHEA:24176]
  [ThiS sulfur-carrier protein]-C-terminal Gly-Gly-AMP + S-sulfanyl-L-cysteinyl-[cysteine desulfurase] + AH2 = [ThiS sulfur-carrier protein]-C-terminal-Gly-aminoethanethioate + L-cysteinyl-[cysteine desulfurase] + A + AMP + 2 H(+) [RHEA:43340]
Member: thiazole synthase (EC 2.8.1.10). Genes: thiG (CR194_18025, A0A323T9P2)
  [ThiS sulfur-carrier protein]-C-terminal-Gly-aminoethanethioate + 2-iminoacetate + 1-deoxy-D-xylulose 5-phosphate = [ThiS sulfur-carrier protein]-C-terminal Gly-Gly + 2-[(2R,5Z)-2-carboxy-4-methylthiazol-5(2H)-ylidene]ethyl phosphate + 2 H2O + H(+) [RHEA:26297]
Member: aminopyrimidine aminohydrolase (EC 3.5.99.2). Genes: tenA (CR194_14170, A0A323TTM3)
  4-amino-5-aminomethyl-2-methylpyrimidine + H2O = 4-amino-5-hydroxymethyl-2-methylpyrimidine + NH4(+) [RHEA:31799]
  thiamine + H2O = 5-(2-hydroxyethyl)-4-methylthiazole + 4-amino-5-hydroxymethyl-2-methylpyrimidine + H(+) [RHEA:17509]
